(R)-mevalonate biosynthesis in Pipra filicauda

Class: Metabolic intermediate biosynthesis. Proteins placed by automatic annotation (unreviewed entries).

Sub-pathway: (R)-mevalonate from acetyl-CoA
Step 2 of 3: hydroxymethylglutaryl-CoA synthase (EC 2.3.3.10). Genes: HMGCS2 (A0A6J2HTG2), HMGCS1 (A0A6J2INM1)
  acetoacetyl-CoA + acetyl-CoA + H2O = (3S)-3-hydroxy-3-methylglutaryl-CoA + CoA + H(+) [RHEA:10188]
Step 3 of 3: hydroxymethylglutaryl-CoA reductase (NADPH) (EC 1.1.1.34). Genes: HMGCR (A0A6J2FRZ0)
  (R)-mevalonate + 2 NADP(+) + CoA = (3S)-3-hydroxy-3-methylglutaryl-CoA + 2 NADPH + 2 H(+) [RHEA:15989]
